Organism: Kingella denitrificans ATCC 33394. Proteins placed by automatic annotation (unreviewed entries).

Sub-pathway: S-adenosylmethioninamine from S-adenosyl-L-methionine
Step 1 of 1: adenosylmethionine decarboxylase (EC 4.1.1.50). Genes: speH (HMPREF9098_0981, F0EYP7)
  S-adenosyl-L-methionine + H(+) = S-adenosyl 3-(methylsulfanyl)propylamine + CO2 [RHEA:15981]

Pathway: S-adenosylmethioninamine biosynthesis (amine and polyamine biosynthesis) in Kingella denitrificans ATCC 33394.
